L4mf_union_c (haecon-GEM): Beta oxidation of unsaturated fatty acids (n-7) (mitochondrial)
Organism: Haemonchus contortus
9 reactions and 11 genes.

- palmitoleoyl-CoA + FAD -> trans,cis-hexadeca-2,9-dienoyl-CoA + FADH2 in the mitochondria. MAR03250 (EC 1.3.8.7, 1.3.8.8, 1.3.8.9, 1.3.99.-), encoded by V3C99_007870 or V3C99_013637.
- H2O + trans,cis-hexadeca-2,9-dienoyl-CoA -> (S)-3-hydroxypalmitoleoyl-CoA in the mitochondria. MAR03252 (EC 4.2.1.17), encoded by V3C99_004001 and V3C99_005832 and V3C99_013974.
- (S)-3-hydroxypalmitoleoyl-CoA + NAD+ -> 3-oxopalmitoleoyl-CoA + H+ + NADH in the mitochondria. MAR03254 (EC 1.1.1.35, 1.1.1.211), encoded by V3C99_005832 and V3C99_009075 and V3C99_018939.
- 3-oxopalmitoleoyl-CoA + CoA -> (7Z)-tetradecenoyl-CoA + acetyl-CoA in the mitochondria. MAR03256 (EC 2.3.1.16, 1.1.1.211), encoded by V3C99_000507 and V3C99_002456 and V3C99_005832.
- (7Z)-tetradecenoyl-CoA + FAD -> trans,cis-myristo-2,7-dienoyl-CoA + FADH2 in the mitochondria. MAR03258 (EC 1.3.8.7, 1.3.8.8, 1.3.8.9, 1.3.99.-), encoded by V3C99_007870 or V3C99_013637.
- H2O + trans,cis-myristo-2,7-dienoyl-CoA -> cis-(3S)-hydroxytetradec-7-enoyl-CoA in the mitochondria. MAR03260 (EC 4.2.1.17), encoded by V3C99_004001 and V3C99_005832 and V3C99_013974.
- cis-(3S)-hydroxytetradec-7-enoyl-CoA + NAD+ -> 3-oxomyrist-7-enoyl-CoA + H+ + NADH in the mitochondria. MAR03262 (EC 1.1.1.35, 1.1.1.211), encoded by V3C99_005832 and V3C99_009075 and V3C99_018939.
- 3-oxomyrist-7-enoyl-CoA + CoA -> (5Z)-dodecenoyl-CoA + acetyl-CoA in the mitochondria. MAR03264 (EC 2.3.1.16, 1.1.1.211), encoded by V3C99_000507 and V3C99_002456 and V3C99_005832.
- (5Z)-dodecenoyl-CoA -> (2E)-dodecenoyl-CoA in the mitochondria. 3-cis-Dodecenoyl-CoA delta3-cis-delta2-trans-isomerase (EC 5.3.3.8, 5.3.3.-), encoded by V3C99_011883 or V3C99_013502. Rhea 23716; KEGG R04100; MetaNetX MNXR108657, MNXR97183.